tRNA modification in Methanosalsum zhilinae DSM 4017

Genome GCF_000217995.1 (Euryarchaeota); 33 of 67 orthologous groups present.

- DusA, tRNA-dihydrouridine synthase (COG0042; EC 1.3.1.91): MZHIL_RS03060 (WP_013897907.1, 379 aa)
  (1) 5,6-dihydrouridine(20) in tRNA + NADP(+) = uridine(20) in tRNA + NADPH + H(+). (2) 5,6-dihydrouridine(20) in tRNA + NAD(+) = uridine(20) in tRNA + NADH + H(+)
- MiaB, tRNA A37 methylthiotransferase MiaB (COG0621; EC 2.8.4.3): MZHIL_RS04280 (WP_013898141.1, 431 aa)
  N(6)-dimethylallyladenosine(37) in tRNA + (sulfur carrier)-SH + AH2 + 2 S-adenosyl-L-methionine = 2-methylsulfanyl-N(6)-dimethylallyladenosine(37) in tRNA + (sulfur carrier)-H + 5'-deoxyadenosine + L-methionine + A + S-adenosyl-L-homocysteine + 2 H(+)
- TsaC, tRNA A37 threonylcarbamoyladenosine synthetase subunit TsaC/SUA5/YrdC (COG0009; EC 2.7.7.87): MZHIL_RS05260 (WP_013898333.1, 362 aa)
  L-threonine + hydrogencarbonate + ATP = L-threonylcarbamoyladenylate + diphosphate + H2O
- TsaD, tRNA A37 threonylcarbamoyltransferase TsaD (COG0533; EC 2.3.1.234): MZHIL_RS02480 (WP_013897798.1, 532 aa)
  L-threonylcarbamoyladenylate + adenosine(37) in tRNA = N(6)-L-threonylcarbamoyladenosine(37) in tRNA + AMP + H(+)
- Bud32, tRNA A37 threonylcarbamoyltransferase component Bud32 (COG3642): MZHIL_RS02480 (WP_013897798.1, 532 aa)
- Pcc1, tRNA A37 threonylcarbamoyladenosine modification (KEOPS) complex,  Pcc1 subunit (COG2892): MZHIL_RS05910 (WP_013898457.1, 88 aa)
- Trm11, tRNA G10 N-methylase Trm11 (COG1041; EC 2.1.1.214): MZHIL_RS00440 (WP_013897404.1, 344 aa)
  guanosine(10) in tRNA + S-adenosyl-L-methionine = N(2)-methylguanosine(10) in tRNA + S-adenosyl-L-homocysteine + H(+)
- QueC, 7-cyano-7-deazaguanine synthase (queuosine biosynthesis) (COG0603; EC 6.3.4.20): MZHIL_RS07900 (WP_013898846.1, 235 aa)
  7-carboxy-7-carbaguanine + NH4(+) + 2 ATP = 7-cyano-7-carbaguanine + 2 AMP + 2 diphosphate + 2 H(+)
- QueD, 6-pyruvoyl-tetrahydropterin synthase (COG0720; EC 4.1.2.50): MZHIL_RS07885 (WP_013898843.1, 116 aa)
  7,8-dihydroneopterin 3'-triphosphate + H2O = 6-carboxy-5,6,7,8-tetrahydropterin + triphosphate + acetaldehyde + 2 H(+)
- QueE, 7-carboxy-7-deazaguanine synthase NrdG/QueE (COG0602; EC:4.3.99.3): MZHIL_RS07890 (WP_013898844.1, 238 aa)
  6-carboxy-5,6,7,8-tetrahydropterin + H(+) = 7-carboxy-7-carbaguanine + NH4(+)
- QueG, Epoxyqueuosine reductase QueG (queuosine biosynthesis) (COG1600; EC 1.17.99.6): MZHIL_RS01125 (WP_013897532.1, 236 aa), MZHIL_RS06805 (WP_013898631.1, 230 aa)
  epoxyqueuosine(34) in tRNA + AH2 = queuosine(34) in tRNA + A + H2O
- CCA1, tRNA nucleotidyltransferase (CCA-adding enzyme) (COG1746; EC 2.7.7.72): MZHIL_RS04170 (WP_013898118.1, 463 aa)
  a tRNA precursor + 2 CTP + ATP = a tRNA with a 3' CCA end + 3 diphosphate
- Cgi121, tRNA threonylcarbamoyladenosine modification (KEOPS) complex,  Cgi121 subunit (COG1617): MZHIL_RS04290 (WP_013898143.1, 169 aa)
- Gcd14, tRNA A58 N-methylase Trm61 (COG2519; EC 2.1.1.220): MZHIL_RS08570 (WP_157209661.1, 250 aa)
  adenosine(58) in tRNA + S-adenosyl-L-methionine = N(1)-methyladenosine(58) in tRNA + S-adenosyl-L-homocysteine + H(+)
- Pus10, tRNA U54 and U55 pseudouridine synthase Pus10 (COG1258; EC 5.4.99.25): MZHIL_RS06450 (WP_013898564.1, 415 aa)
  uridine(55) in tRNA = pseudouridine(55) in tRNA
- SEN2, tRNA splicing endonuclease subunit SEN34 (COG1676; EC 4.6.1.16): MZHIL_RS02385 (WP_013897779.1, 351 aa)
  pretRNA = a 3'-half-tRNA molecule with a 5'-OH end + a 5'-half-tRNA molecule with a 2',3'-cyclic phosphate end + an intron with a 2',3'-cyclic phosphate and a 5'-hydroxyl terminus
- TadA, tRNA(Arg) A34 adenosine deaminase TadA (COG0590; EC 3.5.4.33): MZHIL_RS03105 (WP_013897915.1, 154 aa), MZHIL_RS07295 (WP_013898729.1, 143 aa)
  adenosine(34) in tRNA + H2O + H(+) = inosine(34) in tRNA + NH4(+)
- Tgt, Queuine/archaeosine tRNA-ribosyltransferase (COG0343; EC 2.4.2.29): MZHIL_RS01235 (WP_013897549.1, 488 aa)
  7-aminomethyl-7-carbaguanine + guanosine(34) in tRNA = 7-aminomethyl-7-carbaguanosine(34) in tRNA + guanine
- Thg1, tRNA(His) 5'-end guanylyltransferase (COG4021; EC 2.7.7.79): MZHIL_RS08815 (WP_013899025.1, 244 aa)
  a 5'-end ribonucleotide-tRNA(His) + GTP + ATP + H2O = a 5'-end phospho-guanosine-ribonucleotide-tRNA(His) + AMP + 2 diphosphate + H(+)
- TiaS, tRNA(Ile2) C34 agmatinyltransferase TiaS (COG1571; EC 6.3.4.22): MZHIL_RS00310 (WP_013897378.1, 427 aa), MZHIL_RS05065 (WP_013898295.1, 302 aa)
  cytidine(34) in tRNA(Ile2) + agmatine + ATP + H2O = 2-agmatinylcytidine(34) in tRNA(Ile2) + AMP + 2 phosphate + 2 H(+)
- TilS, tRNA(Ile)-lysidine synthase TilS/MesJ or tRNA-C32 2-thiocytidine synthase TtcA (COG0037; EC 6.3.4.19;EC 2.8.1.-): MZHIL_RS05660 (WP_013898411.1, 306 aa)
  cytidine(34) in tRNA(Ile2) + L-lysine + ATP = lysidine(34) in tRNA(Ile2) + AMP + diphosphate + H(+)
- Trm5, tRNA-G37 N-methylase Trm5 (COG2520; EC 2.1.1.228): MZHIL_RS05865 (WP_013898448.1, 340 aa), MZHIL_RS06795 (WP_013898629.1, 348 aa), MZHIL_RS09960 (WP_013899250.1, 265 aa)
  guanosine(37) in tRNA + S-adenosyl-L-methionine = N(1)-methylguanosine(37) in tRNA + S-adenosyl-L-homocysteine + H(+)
- Trm7, tRNA-C32/G34 (ribose-2'-O)-methylase Trm7 (COG0293; EC 2.1.1.205): MZHIL_RS02520 (WP_013897803.1, 265 aa)
  cytidine(32)/guanosine(34) in tRNA + 2 S-adenosyl-L-methionine = 2'-O-methylcytidine(32)/2'-O-methylguanosine(34) in tRNA + 2 S-adenosyl-L-homocysteine + 2 H(+)
- TrmJ, tRNA-C32,U32 (ribose-2'-O)-methylase TrmJ or a related methyltransferase (COG0565; EC 2.1.1.200): MZHIL_RS03025 (WP_013897900.1, 234 aa)
  (1) cytidine(32) in tRNA + S-adenosyl-L-methionine = 2'-O-methylcytidine(32) in tRNA + S-adenosyl-L-homocysteine + H(+). (2) uridine(32) in tRNA + S-adenosyl-L-methionine = 2'-O-methyluridine(32) in tRNA + S-adenosyl-L-homocysteine + H(+)
- CmoM, tRNA-U34 5-carboxymethoxyuridine methylase CmoM (COG2227; EC:2.1.1.-): MZHIL_RS09560 (WP_013899173.1, 216 aa)
- TrmO, tRNA (Thr-GGU) A37 N6-methylase (COG1720; EC 2.1.1.-): MZHIL_RS04950 (WP_013898273.1, 127 aa)
- TrmY, tRNA pseudouridine-54 N-methylase (COG1901; EC 2.1.1.257): MZHIL_RS06455 (WP_013898565.1, 200 aa)
  pseudouridine(54) in tRNA + S-adenosyl-L-methionine = N(1)-methylpseudouridine(54) in tRNA + S-adenosyl-L-homocysteine + H(+)
- Trm1, tRNA-G26 N,N-dimethylase Trm1 (COG1867; EC 2.1.1.216): MZHIL_RS06775 (WP_013898625.1, 386 aa)
  guanosine(26) in tRNA + 2 S-adenosyl-L-methionine = N(2)-dimethylguanosine(26) in tRNA + 2 S-adenosyl-L-homocysteine + 2 H(+)
- TruA, tRNA-U38,U39,U40 pseudouridine synthase TruA (COG0101; EC 5.4.99.12): MZHIL_RS00435 (WP_013897403.1, 271 aa)
  uridine(38/39/40) in tRNA = pseudouridine(38/39/40) in tRNA
- TruB, tRNA-U55 pseudouridine synthase TruB (COG0130; EC 5.4.99.25): MZHIL_RS06095 (WP_013898493.1, 333 aa)
  uridine(55) in tRNA = pseudouridine(55) in tRNA
- TruD, tRNA(Glu) U13 pseudouridine synthase TruD (COG0585; EC 5.4.99.27): MZHIL_RS07955 (WP_048815687.1, 438 aa)
  uridine(13) in tRNA = pseudouridine(13) in tRNA
- Tyw1, Wyosine [tRNA(Phe)-imidazoG37] synthetase (COG0731; EC 4.1.3.44): MZHIL_RS00020 (WP_245527546.1, 315 aa)
  N(1)-methylguanosine(37) in tRNA(Phe) + pyruvate + S-adenosyl-L-methionine = 4-demethylwyosine(37) in tRNA(Phe) + 5'-deoxyadenosine + L-methionine + CO2 + H2O
- , Predicted subunit of tRNA(5-methylaminomethyl-2-thiouridylate) methyltransferase (COG2117): MZHIL_RS02730 (WP_013897842.1, 198 aa)
Not found in this genome: MiaA (COG0324), MiaE (COG4445), TsaB (COG1214), TsaE (COG0802), TcdA (COG1179), TrmB (COG0220), TrmD (COG0336), MnmA (COG0482), MnmC (COG4121), MnmE (COG0486), MnmG (COG0445), PcnB (COG0617), QueA (COG0809), QueFC (COG0780), SelU (COG2603), SpoU (COG0566), Tan1 (COG1818), RluF (COG1187), TmcA (COG1444), TmcAL (COG1323), Trl1 (COG5324), Trm4 (COG0144), TrmA (COG2265), TrmFO (COG1206), Dcm (COG0270), CmoB (COG0500), TapT (COG1187), TrmK (COG2384), TrmL (COG0219), TrmN6 (COG4123), TrmR (COG4122), Trm10 (COG2419), Trm14 (COG0116), Tyw3 (COG1590)
